Steroid biosynthesis in Monopterus albus

Class: Lipid metabolism. Proteins placed by automatic annotation (unreviewed entries).

Other members. Genes: Cyp17 (Q7SZI1), ENSMALG00000009864.1 (A0A3Q3J625)
